EMBL GEMs Dehalogenimonas alkenigignens IP3 3: Lipids
Organism: Dehalogenimonas alkenigignens IP3 3
4 reactions and 1 gene.
The model file names no subsystems; reactions are grouped by the subsystem or pathway that their identifiers have in BiGG, VMH, KEGG or MetaCyc, so a group may be only a fragment of its pathway.

- Acetyl-CoA + Decanoyl CoA ⇌ 3-Oxododecanoyl-CoA + Coenzyme A in the cytosol. Acetyl CoA C acyltransferase  decanoyl CoA (EC 2.3.1.16), no gene assigned.
- Acetyl-CoA + Dodecanoyl CoA n C120CoA ⇌ 3-Oxotetradecanoyl-CoA + Coenzyme A in the cytosol. Acetyl CoA C acyltransferase  dodecanoyl CoA, no gene assigned.
- Nicotinamide adenine dinucleotide + Decanoyl CoA ⇌ Trans-Dec-2-enoyl-CoA + H+ + Nicotinamide adenine dinucleotide - reduced in the cytosol. Acyl CoA dehydrogenase  decanoyl CoA (EC 1.1.1, 1.3.99.3), encoded by WP_058439852.1.
- Nicotinamide adenine dinucleotide + Dodecanoyl CoA n C120CoA ⇌ H+ + Nicotinamide adenine dinucleotide - reduced + Trans Dodec 2 enoyl CoA in the cytosol. Acyl CoA dehydrogenase  dodecanoyl CoA, encoded by WP_058439852.1.